# Multi-process regulation > phosphatidylinositol and inositol phosphate system

Organism: Aquilegia oxysepala
Source: MapMan bin assignment (PLAZA 5.0)

Multi-process regulation > phosphatidylinositol and inositol phosphate system > biosynthesis (31):
Aqoxy2G00376, Aqoxy5G01965, Aqoxy5G04034, Aqoxy4G01712, Aqoxy1G00361, Aqoxy3G03760, Aqoxy6G01168, Aqoxy3G00557, Aqoxy7G00084, Aqoxy3G00141, Aqoxy7G01841, Aqoxy6G00339, Aqoxy3G00010, Aqoxy5G01940, Aqoxy5G02508, Aqoxy2G01227, Aqoxy3G03509, Aqoxy7G04177, Aqoxy6G01506, Aqoxy3G02266, Aqoxy3G02910, Aqoxy5G03196, Aqoxy3G03189, Aqoxy5G04238, Aqoxy5G02421,
Aqoxy6G00194, Aqoxy1G00146, Aqoxy7G00938, Aqoxy5G00732, Aqoxy2G01649, Aqoxy3G00794

Multi-process regulation > phosphatidylinositol and inositol phosphate system > degradation (31):
Aqoxy1G00968, Aqoxy1G01118, Aqoxy1G02097, Aqoxy1G04034, Aqoxy1G04062, Aqoxy2G00895, Aqoxy2G00896, Aqoxy2G02022, Aqoxy2G03434, Aqoxy3G00021, Aqoxy3G00463, Aqoxy3G02493, Aqoxy3G03165, Aqoxy3G04058, Aqoxy3G04145, Aqoxy3G04286, Aqoxy4G02522, Aqoxy4G02553, Aqoxy4G02554, Aqoxy5G00429, Aqoxy5G01164, Aqoxy5G02019, Aqoxy5G02429, Aqoxy5G03463, Aqoxy6G00432,
Aqoxy6G00994, Aqoxy6G00997, Aqoxy6G01681, Aqoxy6G02909, Aqoxy7G00976, Aqoxy7G04159

Identifier: 27.5
Parent bin: Multi-process regulation
Child terms with annotated genes: Multi-process regulation > phosphatidylinositol and inositol phosphate system > biosynthesis (31); Multi-process regulation > phosphatidylinositol and inositol phosphate system > degradation (31)
